Teichoic acid biosynthesis - Enterobacter pasteurii
KEGG pathway ept00552
Organism: Enterobacter pasteurii (Prokaryotes > Bacteria > Enterobacteria > Enterobacter)
The steps and any description are KEGG's general ones. This genome's genes are matched to them by orthology.
Class: Metabolism > Glycan biosynthesis and metabolism

Reactions
  di-trans,poly-cis-Undecaprenyl diphosphate => di-trans,poly-cis-Undecaprenyl phosphate. di-trans,poly-cis-Undecaprenyl diphosphate + H2O <=> di-trans,poly-cis-Undecaprenyl phosphate + Orthophosphate (R05627, EC 3.6.1.27). Catalysed by undecaprenyl-diphosphatase: bacA (HWQ17_16860); undecaprenyl-diphosphatase: ybjG (HWQ17_05550).
  UDP-N-acetyl-D-glucosamine + di-trans,poly-cis-Undecaprenyl phosphate => N-Acetyl-alpha-D-glucosaminyl-diphospho-ditrans,octacis-undecaprenol. UDP-N-acetyl-D-glucosamine + di-trans,poly-cis-Undecaprenyl phosphate <=> N-Acetyl-alpha-D-glucosaminyl-diphospho-ditrans,octacis-undecaprenol + UMP (R12859, EC 2.7.8.33). Catalysed by UDP-GlcNAc:undecaprenyl-phosphate/decaprenyl-phosphate GlcNAc-1-phosphate transferase: wecA (HWQ17_12275).
